Ascorbate and aldarate metabolism - Oceanobacillus kimchii
KEGG pathway okm00053
Organism: Oceanobacillus kimchii (Prokaryotes > Bacteria > Bacilli > Oceanobacillus)
Genes are placed on KEGG's reference pathway by orthology. The organism may not use every step.
Only part of this genome's gene assignments is listed here.
Class: Metabolism > Carbohydrate metabolism

[Reactions]
* L-Ribulose 5-phosphate <=> D-Xylulose 5-phosphate (R05850, EC 5.1.3.4). Catalysed by L-ribulose-5-phosphate 4-epimerase: ACN6MR_14355.
* 5-Dehydro-4-deoxy-D-glucarate <=> 2,5-Dioxopentanoate. 5-Dehydro-4-deoxy-D-glucarate <=> 2,5-Dioxopentanoate + H2O + CO2 (R02279, EC 4.2.1.41). Catalysed by 5-dehydro-4-deoxyglucarate dehydratase: kdgD (ACN6MR_14650).
